Complement and coagulation cascades - Panthera leo (lion)
KEGG pathway plez04610
Organism: Panthera leo (lion) (Eukaryotes > Animals > Mammals > Carnivora)
Derived from the reference map by orthology, which does not show that the pathway is active here.
Class: Organismal Systems > Immune system

Interactions and regulation (reference wiring, genes placed by orthology)
122199629 [F7] activates Coagulation factor VIIa.
122213849 [C3] activates Complement C3(H2O).
The complex of Complement C3(H2O) + CFD activates Complement C3(H2O)/Complement factor Bb.
Complement C3(H2O)/Complement factor Bb activates 122213849 [C3].
122213849 [C3] activates Complement component 3b.
SERPINC1/SERPINA5 inhibits Coagulation factor IXa.
The complex of Coagulation factor IXa + Coagulation factor VIIIa activates 122199638 [F10].
122199638 [F10] activates Coagulation factor Xa.
VWF activates Coagulation factor VIIIa.
SERPINC1/SERPING1 inhibits Coagulation factor XIa, Coagulation factor XIIa and Plasma kallikrein.
Coagulation factor XIIa activates F11 and KLKB1.
F11 activates Coagulation factor XIa.
KLKB1 activates Plasma kallikrein.
Plasma kallikrein activates F12, KNG1 and PLG.
F12 activates Coagulation factor XIIa.
KNG1 activates Bradykinin.
Bradykinin activates BDKRB1/BDKRB2.
PLG activates Plasmin.
Plasmin activates 122213849 [C3] and C5.
122213849 [C3] activates C3a anaphylatoxin.
C3a anaphylatoxin activates C3AR1.
C5 activates Complement component 5b and C5a anaphylatoxin.
C5a anaphylatoxin activates C5AR1.
SERPING1 inhibits C1QA group (C1QA, C1QB, C1QC, C1R, C1S) and the complex of MBL2 + MASP1.
C1QA group activates 122219722 [C4] and C2.
122219722 [C4] activates Complement component 4b/Complement component 2a.
Complement component 4b/Complement component 2a activates 122213849 [C3].
C2 activates Complement component 4b/Complement component 2a.
The complex of MBL2 + MASP1 activates 122219722 [C4] and C2.
CFD activates the complex of Complement C3(H2O) + CFB.
TFPI inhibits Coagulation factor VIIa and Coagulation factor Xa.
The complex of F3 + Coagulation factor VIIa activates 122199638 [F10].
The complex of Coagulation factor Xa + Coagulation factor Va activates F2.
F2 activates Thrombin.
Thrombin activates FGA/FGB/FGG, F13A1/F13B, F2R, F2RL2/F2RL3, CPB2, 122213849 [C3] and C5.
F13A1/F13B activates Coagulation factor XIIIa.
CPB2 inhibits Plasmin.
FGA/FGB/FGG activates Fibrin.
F5 activates Coagulation factor Va.
SERPINA5 inhibits APC.
APC inhibits SERPINE1/SERPINA5/SERPINE2.
APC activates F2R.
SERPINE1/SERPINA5/SERPINE2 inhibits PLAT and PLAU.
PLAU activates PLG and PLAUR.
PLAT activates PLG.
The complex of Complement component 3b + CFD activates Complement component 3b/Complement factor Bb.
Complement component 3b/Complement factor Bb activates 122213849 [C3].
CFD activates the complex of Complement component 3b + CFB.
CFHR5/122212039 [CFHR1_2_3] inhibits CFH/122212199 [CFH].
SERPINC1/SERPINA5 inhibits Coagulation factor Xa.
The complex of Thrombin + THBD + PROCR activates PROC.
PROC activates APC.
The complex of APC + PROS1 inhibits Coagulation factor Va and Coagulation factor VIIIa.
A2M inhibits PLAU.
SERPINA1/SERPING1 inhibits PLAU.
The complex of C4BPA + CFI activates Complement component 4b.
Complement component 4b/Complement component 2a/Complement component 3b activates C5.
Complement component 3b/Complement factor Bb activates C5.
The complex of CFI + CFH/CR1L/122212199 [CFH] activates Complement component 3b.
Complement component 3b activates CR1L.
SERPINC1 group (SERPINC1, SERPINA5, SERPIND1, SERPINE2) inhibits Thrombin.
A2M inhibits Thrombin.
A2M inhibits Plasmin.
SERPINA1/SERPINE2/SERPING1 inhibits Plasmin.
CD59 inhibits Complement component 5b.
The complex of CFI + CR1L activates Complement iC3b.
Complement iC3b activates CR1L, CR2, ITGB2/122209447 [ITGAM] and ITGB2.
Complement component 3d activates CR2.
CLU inhibits Complement component 5b.
VTN inhibits the complex of C6 group (C6, C7, C8A, C8B, C8G, C9) + Complement component 5b.

Genes
CPB2 (122198912): carboxypeptidase B2 [K01300; EC 3.4.17.20]
F2 (122199736): coagulation factor II (thrombin) [K01313; EC 3.4.21.5]
122199638: coagulation factor X [K01314; EC 3.4.21.6]
PLG (122220569): plasminogen [K01315; EC 3.4.21.7]
122199629: coagulation factor VII [K01320; EC 3.4.21.21]
F11 (122216845): coagulation factor XI [K01323; EC 3.4.21.27]
KLKB1 (122216844): plasma kallikrein [K01324; EC 3.4.21.34]
F12 (122224133): coagulation factor XII (Hageman factor) [K01328; EC 3.4.21.38]
C1R (122224190): complement component 1, r subcomponent [K01330; EC 3.4.21.41]
C1S (122224189): complement component 1, s subcomponent [K01331; EC 3.4.21.42]
C2 (122219715): complement component 2 [K01332; EC 3.4.21.43]
CFI (122217957): complement factor I [K01333; EC 3.4.21.45]
CFD (122213660): complement factor D [K01334; EC 3.4.21.46]
CFB (122219716): complement factor B [K01335; EC 3.4.21.47]
PLAT (122217581): tissue plasminogen activator [K01343; EC 3.4.21.68]
PROC (122228778): protein C (activated) [K01344; EC 3.4.21.69]
PLAU (122202007): urokinase plasminogen activator [K01348; EC 3.4.21.73]
KNG1 (122198644): kininogen [K03898]
VWF (122224137): von Willebrand factor [K03900]
F3 (122228072): coagulation factor III (tissue factor) [K03901]
F5 (122211687): coagulation factor V (labile factor) [K03902]
FGA (122216960): fibrinogen alpha chain [K03903]
FGB (122216961): fibrinogen beta chain [K03904]
FGG (122216959): fibrinogen gamma chain [K03905]
F13B (122211674): coagulation factor XIII B polypeptide [K03906]
THBD (122215873): thrombomodulin [K03907]
PROS1 (122230054): protein S [K03908]
TFPI (122226368): tissue factor pathway inhibitor [K03909]
A2M (122224217): alpha-2-macroglobulin [K03910]
SERPINC1 (122211413): antithrombin III [K03911]
SERPIND1 (122203175): heparin cofactor II [K03912]
SERPINA5 (122223092): protein C inhibitor [K03913]
F2R (122221839): coagulation factor II (thrombin) receptor [K03914]
BDKRB1 (122223102): bradykinin receptor B1 [K03915]
BDKRB2 (122223103): bradykinin receptor B2 [K03916]
F13A1 (122219597): coagulation factor XIII A1 polypeptide [K03917; EC 2.3.2.13]
SERPINE1 (122209971): plasminogen activator inhibitor 1 [K03982]
SERPINA1 (122221419): alpha-1-antitrypsin [K03984]
PLAUR (122208067): plasminogen activator, urokinase receptor [K03985]
C1QA (122227170): complement C1q subcomponent subunit A [K03986]
C1QB (122228152): complement C1q subcomponent subunit B [K03987]
C1QC (122227053): complement C1q subcomponent subunit C [K03988]
122219722: complement component 4 [K03989]
122213849: complement C3-like [K03990]
MBL2 (122202220): mannose-binding lectin [K03991]
MASP1 (122230342): mannan-binding lectin serine protease 1 [K03992; EC 3.4.21.-]
C5 (122204770): complement component 5 [K03994]
C6 (122201900): complement component 6 [K03995]
C7 (122227082): complement component 7 [K03996]
C8A (122227381): complement component 8 subunit alpha [K03997]
C8B (122225882): complement component 8 subunit beta [K03998]
C8G (122205102): complement component 8 subunit gamma [K03999]
C9 (122201920): complement component 9 [K04000]
SERPING1 (122200772): C1 inhibitor [K04001]
C4BPA (122212429): complement component 4 binding protein alpha [K04002]
CFH (122212196): complement factor H [K04004]
122212199: complement factor H [K04004]
CD55 (122212447): decay accelerating factor [K04006]
CD59 (122200674): CD59 antigen [K04008]
C3AR1 (122225552): C3a anaphylatoxin chemotactic receptor [K04009]
C5AR1 (122208474): C5a anaphylatoxin chemotactic receptor 1 [K04010]
CR1L (122212424): complement component (3b/4b) receptor 1 [K04011]
CR2 (122212423): complement receptor type 2 [K04012]
F2RL2 (122221822): coagulation factor II (thrombin) receptor-like 2 [K04235]
F2RL3 (122213356): coagulation factor II (thrombin) receptor-like 3 [K04236]
VTN (122206394): vitronectin [K06251]
122209447: integrin alpha M [K06461]
ITGB2 (122229655): integrin beta 2 [K06464]
PROCR (122215623): protein C receptor, endothelial (EPCR) [K06557]
SERPINE2 (122226704): glia-derived nexin [K16643]
CLU (122217641): clusterin [K17252]
122212039: complement factor H-related protein 1/2/3 [K23815]
CFHR5 (122211675): complement factor H-related protein 5 [K23817]
ADTRP (122219561): androgen-dependent TFPI-regulating protein [K29010]
